Organism: Mucilaginibacter pallidiroseus. Proteins placed by automatic annotation (unreviewed entries).

Member: tRNA (guanine(46)-N(7))-methyltransferase (EC 2.1.1.33). Genes: trmB (FPZ43_07440, A0A563UEF5)
  guanosine(46) in tRNA + S-adenosyl-L-methionine = N(7)-methylguanosine(46) in tRNA + S-adenosyl-L-homocysteine [RHEA:42708]

Pathway: N(7)-methylguanine-tRNA biosynthesis (trna modification) in Mucilaginibacter pallidiroseus.
